Organism: Coffea canephora
Source: MapMan bin assignment (PLAZA 5.0)

Genes assigned to this bin (1):
- Cc01_g05880

MapMan bin: Photosynthesis > photophosphorylation > photosystem II > photosynthetic acclimation > non-photochemical quenching (NPQ) > qH-type antenna quenching > NPQ-regulatory protein (ROQH1)
Identifier: 1.1.1.5.3.2.3
Parent bin: Photosynthesis > photophosphorylation > photosystem II > photosynthetic acclimation > non-photochemical quenching (NPQ) > qH-type antenna quenching
